1,4-dihydroxy-2-naphthoate biosynthesis in Actinomadura hallensis

Class: Quinol/quinone metabolism. Proteins placed by automatic annotation (unreviewed entries).

Sub-pathway: 1,4-dihydroxy-2-naphthoate from chorismate
Step 2 of 7: 2-succinyl-5-enolpyruvyl-6-hydroxy-3-cyclohexene-1-carboxylic-acid synthase (EC 2.2.1.9). Genes: menD (FHX41_2891, A0A543IF44)
  isochorismate + 2-oxoglutarate + H(+) = 5-enolpyruvoyl-6-hydroxy-2-succinyl-cyclohex-3-ene-1-carboxylate + CO2 [RHEA:25593]
Step 4 of 7: o-succinylbenzoate synthase (EC 4.2.1.113). Genes: menC (FHX41_2890, A0A543IF39)
  (1R,6R)-6-hydroxy-2-succinyl-cyclohexa-2,4-diene-1-carboxylate = 2-succinylbenzoate + H2O [RHEA:10196]
Step 6 of 7: 1,4-dihydroxy-2-naphthoyl-CoA synthase (EC 4.1.3.36). Genes: menB (FHX41_2889, A0A543IF73)
  2-succinylbenzoyl-CoA + H(+) = 1,4-dihydroxy-2-naphthoyl-CoA + H2O [RHEA:26562]
